Glycine biosynthesis in Kosmotoga arenicorallina S304

Class: Amino-acid biosynthesis. Proteins placed by automatic annotation (unreviewed entries).

Sub-pathway: glycine from L-serine
Step 1 of 1: glycine hydroxymethyltransferase (EC 2.1.2.1). Genes: glyA (AT15_07725, A0A176K2D5)
  (6R)-5,10-methylene-5,6,7,8-tetrahydrofolate + glycine + H2O = (6S)-5,6,7,8-tetrahydrofolate + L-serine [RHEA:15481]
